MapMan bin: Solute transport > carrier-mediated transport > IT superfamily > proton:sodium cation antiporter (NHD)
Species: Zea mays
Database: MapMan bin assignment (MapMan store resource 537)
Identifier: 24.2.7.3
Parent bin: Solute transport > carrier-mediated transport > IT superfamily

Genes assigned to this bin (1):
- LOC100281120 (uncharacterized LOC100281120)
